MapMan bin: Protein homeostasis > ubiquitin-proteasome system > ubiquitin-fold protein conjugation > Cullin-based ubiquitylation complexes > CUL4-DDB1 E3 ubiquitin ligase complexes > scaffold component CUL4
Species: Quercus lobata
Database: MapMan bin assignment (PLAZA 5.0)
Identifier: 19.2.2.8.3.1
Parent bin: Protein homeostasis > ubiquitin-proteasome system > ubiquitin-fold protein conjugation > Cullin-based ubiquitylation complexes > CUL4-DDB1 E3 ubiquitin ligase complexes

Genes assigned to this bin (2):
- QL11p052014
- QL11p052236
